Organism: Streptomyces griseus subsp. griseus NBRC 13350. Proteins placed by automatic annotation (unreviewed entries).

Sub-pathway: (S)-ureidoglycolate from allantoate (aminidohydrolase route)
Step 1 of 1: allantoicase (EC 3.5.3.4). Genes: alc (SGR_1288, B1VVD3), alc (SGR_4882, B1VX65)
  allantoate + H2O = (S)-ureidoglycolate + urea [RHEA:11016]

Pathway: (S)-allantoin degradation (nitrogen metabolism) in Streptomyces griseus subsp. griseus NBRC 13350.
